EMBL GEMs Flavobacterium indicum GPTSA100 9 DSM 17447: Murein Biosynthesis
Organism: Flavobacterium indicum GPTSA100 9 DSM 17447
10 reactions and 7 genes.
The model file names no subsystems; reactions are grouped by the subsystem or pathway that their identifiers have in BiGG, VMH, KEGG or MetaCyc, so a group may be only a fragment of its pathway.

reaction | equation | compartment | EC | gene rule | PMID
ACNPLYS: N-Acetylneuraminate pyruvate-lyase | N-Acetyl-D-mannosamine + H2O + Phosphoenolpyruvate → N-Acetylneuraminate + Phosphate | cytosol | 2.5.1.56 | WP_014388065.1 | -
MDDCP5pp: Murein D,D-carboxypeptidase (murein5p3p) (periplasm) | H2O + Two linked disacharide pentapeptide and tripeptide murein units (uncrosslinked, middle of chain) → D-Alanine + Two linked disacharide tetrapeptide and tripeptide murein units (uncrosslinked, middle of chain) | periplasm | 3.4.16.4 | - | -
MPTG: Murein polymerizing transglycosylase | 2 Undecaprenyl-diphospho-N-acetylmuramoyl-(N-acetylglucosamine)-L-ala-D-glu-meso-2,6-diaminopimeloyl-D-ala-D-ala [cytosol] → 2 H+ [cytosol] + 2 Undecaprenyl diphosphate [cytosol] + Two linked disacharide pentapeptide murein units (uncrosslinked, middle of chain) [periplasm] | several | - | WP_014387537.1 or WP_014389348.1 or WP_014389504.1 or WP_014389751.1 | -
MCTP1App: Murein crosslinking transpeptidase 1A:(A2pm->D-ala) (periplasm) | Two linked disacharide pentapeptide murein units (uncrosslinked, middle of chain) → D-Alanine + Two disacharide linked murein units, pentapeptide crosslinked tetrapeptide (A2pm->D-ala) (middle of chain) | periplasm | - | WP_014387582.1 or WP_014389751.1 | -
MDDCP1pp: Murein D,D-carboxypeptidase (murein5px4p) (periplasm) | H2O + Two disacharide linked murein units, pentapeptide crosslinked tetrapeptide (A2pm->D-ala) (middle of chain) → D-Alanine + Two disacharide linked murein units, tetrapeptide corsslinked tetrapeptide (A2pm->D-ala) (middle of chain) | periplasm | 3.4.16.4 | - | -
MCTP1Bpp: Murein crosslinking transpeptidase 1B:(A2pm->A2pm) (periplasm) | Two linked disacharide pentapeptide murein units (uncrosslinked, middle of chain) → D-Alanyl-D-alanine + Two disacharide linked murein units, pentapeptide corsslinked tripeptide (A2pm->A2pm) (middle of chain) | periplasm | - | WP_014387582.1 or WP_014389751.1 | -
MLDCP3App: Murein L,D-carboxypeptidase (murein5px3p) (periplasm) | H2O + Two disacharide linked murein units, pentapeptide corsslinked tripeptide (A2pm->A2pm) (middle of chain) → D-Alanyl-D-alanine + Two disacharide linked murein units, tripeptide crosslinked tripeptide (A2pm->A2pm) (middle of chain) | periplasm | 3.4.17.13 | - | -
MPTG2: Murein polymerizing transglycosylase 2 (three linked units) | Undecaprenyl-diphospho-N-acetylmuramoyl-(N-acetylglucosamine)-L-ala-D-glu-meso-2,6-diaminopimeloyl-D-ala-D-ala [cytosol] + Two linked disacharide pentapeptide murein units (uncrosslinked, middle of chain) [periplasm] → H+ [cytosol] + Undecaprenyl diphosphate [cytosol] + Three linked disacharide pentapeptide murein units (uncrosslinked, middle of chain) [periplasm] | several | - | WP_014387537.1 or WP_014389549.1 or WP_014389751.1 | -
MCTP2App: Murein crosslinking transpeptidase 1A:(A2pm->D-ala) (periplasm) | Three linked disacharide pentapeptide murein units (uncrosslinked, middle of chain) → 2 D-Alanine + Three disacharide linked murein units (pentapeptide crosslinked tetrapeptide (A2pm->D-ala) tetrapeptide corsslinked tetrapeptide (A2pm->D-ala)) (middle of chain) | periplasm | - | WP_014387582.1 or WP_014389751.1 | -
MDDCP2pp: Murein D,D-carboxypeptidase (murein5px4px4p) (periplasm) | H2O + Three disacharide linked murein units (pentapeptide crosslinked tetrapeptide (A2pm->D-ala) tetrapeptide corsslinked tetrapeptide (A2pm->D-ala)) (middle of chain) → D-Alanine + Three disacharide linked murein units (tetrapeptide crosslinked tetrapeptide (A2pm->D-ala) & tetrapeptide corsslinked tetrapeptide (A2pm->D-ala)) (middle of chain) | periplasm | 3.4.16.4 | - | -

Genes: WP_014388065.1, WP_014387582.1, WP_014389751.1, WP_014387537.1, WP_014389348.1, WP_014389504.1, WP_014389549.1